Coenzyme F0 biosynthesis in Kitasatospora aureofaciens

Class: Cofactor biosynthesis. Proteins placed by automatic annotation (unreviewed entries).

Member: 5-amino-6-(D-ribitylamino)uracil--L-tyrosine 4-hydroxyphenyl transferase (EC 2.5.1.147); 7,8-didemethyl-8-hydroxy-5-deazariboflavin synthase (EC 4.3.1.32). Genes: fbiC (HS99_0026485, A0A1E7NA37)
  5-amino-6-(D-ribitylamino)uracil + L-tyrosine + S-adenosyl-L-methionine = 5-amino-5-(4-hydroxybenzyl)-6-(D-ribitylimino)-5,6-dihydrouracil + 2-iminoacetate + 5'-deoxyadenosine + L-methionine + H(+) [RHEA:55200]
  5-amino-5-(4-hydroxybenzyl)-6-(D-ribitylimino)-5,6-dihydrouracil + S-adenosyl-L-methionine = 7,8-didemethyl-8-hydroxy-5-deazariboflavin + 5'-deoxyadenosine + L-methionine + NH4(+) + H(+) [RHEA:55204]
